Pancreatic secretion - Trichechus manatus latirostris (Florida manatee)
KEGG pathway tmu04972
Organism: Trichechus manatus latirostris (Florida manatee) (Eukaryotes > Animals > Mammals > other Eutheria)
Projected from a reference pathway through KEGG orthologs, so not all of it need apply to this organism.
Class: Organismal Systems > Digestive system

The pancreas performs both exocrine and endocrine functions. The exocrine pancreas consists of two parts, the acinar and duct cells. The primary functions of pancreatic acinar cells are to synthesize and secrete digestive enzymes. Stimulation of the cell by secretagogues such as acetylcholine (ACh) and cholecystokinin (CCK) causes the generation of an intracellular Ca2+ signal. This signal, in turn, triggers the fusion of the zymogen granules with the apical plasma membrane, leading to the polarised secretion of the enzymes. The major task of pancreatic duct cells is the secretion of fluid and bicarbonate ions (HCO3-), which neutralize the acidity of gastric contents that enter the duodenum. An increase in intracellular cAMP by secretin is one of the major signals of pancreatic HCO3- secretion. Activation of the CFTR Cl- channel and the CFTR-dependent Cl-/HCO3- exchange activities is responsible for cAMP-induced HCO3- secretion.

## Interactions and regulation (reference wiring, genes placed by orthology)
* Key: -> activation, -| inhibition, => induced expression, =| repressed expression, --- binding, -+- dissociation, ..> indirect effect, -/- lost interaction, ... state change.
* Acetylcholine -> CHRM3
* CHRM3 -> 101347192 [GNAQ]
* 101347192 [GNAQ] -> PLCB3 group (PLCB3, PLCB2, PLCB1, PLCB4)
* PLCB3 group -> Diacylglycerol; D-myo-Inositol 1,4,5-trisphosphate
* Diacylglycerol -> PRKCA/PRKCB/PRKCG
* D-myo-Inositol 1,4,5-trisphosphate -> ITPR1/ITPR2/ITPR3
* CCK is linked to CCKAR (relation type not given)
* CCKAR -> 101347192 [GNAQ]
* CCKAR -> CD38/BST1 (indirect effect)
* CD38/BST1 -> Cyclic ADP-ribose; Nicotinic acid adenine dinucleotide phosphate
* Cyclic ADP-ribose -> RYR2
* Nicotinic acid adenine dinucleotide phosphate -> TPCN2
* Calcium cation ..> KCNQ1
* Calcium cation -> 101340658 [CLCA2]/101351596 [CLCA3_4]; KCNMA1
* Calcium cation -> RYR2
* SCTR -> GNAS/101348142 [GNAS]
* GNAS/101348142 [GNAS] -> ADCY1 group (ADCY1, ADCY2, ADCY3, ADCY4, ADCY5, ADCY6, ADCY7, ADCY8, ADCY9)
* ADCY1 group -> 3',5'-Cyclic AMP
* 3',5'-Cyclic AMP -> KCNMA1; CFTR (indirect effect)

## Genes
* 101340958: group 10 secretory phospholipase A2 [K01047; EC 3.1.1.4]
* 101345796: phospholipase A2, membrane associated-like [K01047; EC 3.1.1.4]
* PLA2G2D (101346575): group IID secretory phospholipase A2 [K01047; EC 3.1.1.4]
* PLA2G2E (101346825): group IIE secretory phospholipase A2 [K01047; EC 3.1.1.4]
* PLA2G12A (101348013): group XIIA secretory phospholipase A2 [K01047; EC 3.1.1.4]
* PLA2G2C (101350719): putative inactive group IIC secretory phospholipase A2 [K01047; EC 3.1.1.4]
* PLA2G2F (101350972): group IIF secretory phospholipase A2 [K01047; EC 3.1.1.4]
* PLA2G5 (101351238): calcium-dependent phospholipase A2 [K01047; EC 3.1.1.4]
* PLA2G2A (101351497): phospholipase A2, membrane associated [K01047; EC 3.1.1.4]
* PLA2G12B (101357063): group XIIB secretory phospholipase A2-like protein isoform X1 [K01047; EC 3.1.1.4]
* PLA2G3 (101358673): group 3 secretory phospholipase A2 [K01047; EC 3.1.1.4]
* PLA2G1B (101359028): phospholipase A2 [K01047; EC 3.1.1.4]
* 101347703: alpha-amylase 2B [K01176; EC 3.2.1.1]
* 101347950: alpha-amylase 2B-like [K01176; EC 3.2.1.1]
* CD38 (101346368): ADP-ribosyl cyclase/cyclic ADP-ribose hydrolase 1 [K01242; EC 3.2.2.6, 2.4.99.20]
* CPB1 (101345894): carboxypeptidase B [K01291; EC 3.4.17.2]
* CPA2 (101350660): carboxypeptidase A2 [K01298; EC 3.4.17.15]
* 101350804: carboxypeptidase B2 [K01300; EC 3.4.17.20]
* CPB2 (101351060): carboxypeptidase B2 [K01300; EC 3.4.17.20]
* PRSS2 (101342021): trypsin-2 [K01312; EC 3.4.21.4]
* 101342267: trypsin-like [K01312; EC 3.4.21.4]
* 101342773: trypsin-like [K01312; EC 3.4.21.4]
* 101343023: LOW QUALITY PROTEIN: trypsin-like [K01312; EC 3.4.21.4]
* 101343274: cationic trypsin-like [K01312; EC 3.4.21.4]
* 101340821: pancreatic endopeptidase E [K01345; EC 3.4.21.70]
* FXYD2 (111822243): sodium/potassium-transporting ATPase subunit gamma [K01538]
* ATP1A3 (101345071): sodium/potassium-transporting ATPase subunit alpha-3 [K01539; EC 7.2.2.13]
* 101355408: sodium/potassium-transporting ATPase subunit alpha-2 [K01539; EC 7.2.2.13]
* 101361490: LOW QUALITY PROTEIN: sodium/potassium-transporting ATPase subunit alpha-4 [K01539; EC 7.2.2.13]
* ATP1A1 (101361788): sodium/potassium-transporting ATPase subunit alpha-1 [K01539; EC 7.2.2.13]
* ATP1B4 (101343098): protein ATP1B4 isoform X3 [K01540]
* ATP1B3 (101343204): sodium/potassium-transporting ATPase subunit beta-3 [K01540]
* ATP1B2 (101352110): sodium/potassium-transporting ATPase subunit beta-2 [K01540]
* ATP1B1 (101358687): sodium/potassium-transporting ATPase subunit beta-1 isoform X1 [K01540]
* PRKCA (101348250): protein kinase C alpha type isoform X2 [K02677; EC 2.7.11.13]
* CHRM3 (101349109): muscarinic acetylcholine receptor M3 [K04131]
* CCKAR (101359096): cholecystokinin receptor type A [K04194]
* RAP1A (101352801): Ras-related protein Rap-1A [K04353]
* RAC1 (101356054): ras-related C3 botulinum toxin substrate 1 [K04392]
* RHOA (101356840): transforming protein RhoA [K04513]
* SCTR (101361735): secretin receptor [K04588]
* 101348142: guanine nucleotide-binding protein G(s) subunit alpha [K04632]
* GNAS (101361837): guanine nucleotide-binding protein G(s) subunit alpha [K04632]
* 101347192: guanine nucleotide-binding protein G(q) subunit alpha [K04634]
* KCNQ1 (101358981): potassium voltage-gated channel subfamily KQT member 1 [K04926]
* KCNMA1 (101341595): calcium-activated potassium channel subunit alpha-1 isoform X1 [K04936]
* ITPR1 (101346534): inositol 1,4,5-trisphosphate receptor type 1 [K04958]
* ITPR2 (101356404): inositol 1,4,5-trisphosphate receptor type 2 [K04959]
* ITPR3 (101354392): inositol 1,4,5-trisphosphate receptor type 3 [K04960]
* RYR2 (101346209): ryanodine receptor 2 [K04962]
* TRPC1 (101341013): short transient receptor potential channel 1 isoform X2 [K04964]
* 101340658: calcium-activated chloride channel regulator 2-like [K05028]
* 101351596: calcium-activated chloride channel regulator 4 [K05030]
* CFTR (101346801): cystic fibrosis transmembrane conductance regulator [K05031; EC 5.6.1.6]
* CCK (101353697): cholecystokinin [K05226]
* SLC9A1 (101342248): sodium/hydrogen exchanger 1 [K05742]
* ATP2B1 (101345311): plasma membrane calcium-transporting ATPase 1 isoform X1 [K05850; EC 7.2.2.10]
* ATP2B2 (101353522): plasma membrane calcium-transporting ATPase 2 isoform X1 [K05850; EC 7.2.2.10]
* ATP2B4 (101356210): plasma membrane calcium-transporting ATPase 4 [K05850; EC 7.2.2.10]
* ATP2B3 (101359950): plasma membrane calcium-transporting ATPase 3 isoform X1 [K05850; EC 7.2.2.10]
* ATP2A3 (101353652): sarcoplasmic/endoplasmic reticulum calcium ATPase 3 isoform X2 [K05853; EC 7.2.2.10]
* ATP2A2 (101354431): sarcoplasmic/endoplasmic reticulum calcium ATPase 2 [K05853; EC 7.2.2.10]
* ATP2A1 (101358002): sarcoplasmic/endoplasmic reticulum calcium ATPase 1 isoform X1 [K05853; EC 7.2.2.10]
* PLCB3 (101344242): 1-phosphatidylinositol 4,5-bisphosphate phosphodiesterase beta-3 [K05858; EC 3.1.4.11]
* PLCB2 (101349967): 1-phosphatidylinositol 4,5-bisphosphate phosphodiesterase beta-2 isoform X1 [K05858; EC 3.1.4.11]
* PLCB1 (101352296): 1-phosphatidylinositol 4,5-bisphosphate phosphodiesterase beta-1 isoform X1 [K05858; EC 3.1.4.11]
* PLCB4 (101361375): 1-phosphatidylinositol 4,5-bisphosphate phosphodiesterase beta-4 [K05858; EC 3.1.4.11]
* RAP1B (101348129): Ras-related protein Rap-1B [K07836]
* RAB3D (101350062): ras-related protein Rab-3D [K07884]
* RAB27B (101360765): ras-related protein Rab-27B [K07886]
* RAB8A (101353683): ras-related protein Rab-8A [K07901]
* RAB11A (101342403): ras-related protein Rab-11A [K07904]
* ADCY1 (101354868): adenylate cyclase 1 [K08041; EC 4.6.1.1]
* ADCY2 (101360334): adenylate cyclase 2 [K08042; EC 4.6.1.1]
* ADCY3 (101349290): adenylate cyclase 3 [K08043; EC 4.6.1.1]
* ADCY4 (101350438): adenylate cyclase 4 [K08044; EC 4.6.1.1]
* ADCY5 (101346041): adenylate cyclase 5 [K08045; EC 4.6.1.1]
* ADCY6 (101349243): adenylate cyclase 6 [K08046; EC 4.6.1.1]
* ADCY7 (101341715): adenylate cyclase 7 [K08047; EC 4.6.1.1]
* ADCY8 (101350704): adenylate cyclase 8 [K08048; EC 4.6.1.1]
* ADCY9 (101344705): adenylate cyclase 9 [K08049; EC 4.6.1.1]
* CPA1 (101351783): carboxypeptidase A1 [K08779; EC 3.4.17.1]
* CPA3 (101345637): carboxypeptidase A3 [K08780; EC 3.4.17.1]
* CTRL (101354152): chymotrypsin-like protease [K09632; EC 3.4.21.-]
* SLC12A2 (101342027): solute carrier family 12 member 2 isoform X1 [K10951]
* CEL (101348681): bile salt-stimulated lipase [K12298; EC 3.1.1.3, 3.1.1.13]
* SLC4A4 (101360693): electrogenic sodium bicarbonate cotransporter 1 isoform X1 [K13575]
* SLC4A2 (101358128): anion exchange protein 2 [K13855]
* PNLIP (101348508): pancreatic triacylglycerol lipase [K14073; EC 3.1.1.3]
* 101348761: pancreatic lipase-related protein 1 [K14074; EC 3.1.1.3]
* 101350044: pancreatic lipase-related protein 2 [K14075; EC 3.1.1.3]
* TPCN2 (101354284): two pore calcium channel protein 2 [K14077]
* SLC26A3 (101352294): chloride anion exchanger [K14078]
* BST1 (101346112): ADP-ribosyl cyclase/cyclic ADP-ribose hydrolase 2 [K18152; EC 3.2.2.6, 2.4.99.20]
* CA2 (101349680): carbonic anhydrase 2 [K18245; EC 4.2.1.1]
* PRKCB (101356454): classical protein kinase C beta type [K19662; EC 2.7.11.13]
* PRKCG (101351254): classical protein kinase C gamma type [K19663; EC 2.7.11.13]
